# Protein degradation > peptidase families > aspartic-type peptidase activities > pepsin-type protease

Organism: Chondrus crispus
Source: MapMan bin assignment (Mercator4 X4, Ensembl Plants 39)

Genes assigned to this bin (3):
- CHC_T00000891001 (hypothetical protein)
- CHC_T00004793001 (hypothetical protein)
- CHC_T00006889001 (hypothetical protein)

Identifier: 19.5.3.1
Parent bin: Protein degradation > peptidase families > aspartic-type peptidase activities
